Organism: Ceratophyllum demersum
Source: MapMan bin assignment (PLAZA 5.0)

Genes assigned to this bin (1):
- CDE05G0342

MapMan bin: Protein homeostasis > ubiquitin-proteasome system > membrane-associated protein degradation > ER-associated protein degradation (ERAD) > substrate processing > ubiquitin-binding adaptor (UFD3)
Identifier: 19.2.4.2.3.2
Parent bin: Protein homeostasis > ubiquitin-proteasome system > membrane-associated protein degradation > ER-associated protein degradation (ERAD) > substrate processing
